Lipoprotein biosynthesis (diacylglyceryl transfer) in Bifidobacterium actinocoloniiforme DSM 22766

Class: Protein modification. Proteins placed by automatic annotation (unreviewed entries).

Member: phosphatidylglycerol--prolipoprotein diacylglyceryl transferase (EC 2.5.1.145). Genes: lgt (BACT_0679, A0A086Z0C8)
  L-cysteinyl-[prolipoprotein] + a 1,2-diacyl-sn-glycero-3-phospho-(1'-sn-glycerol) = an S-1,2-diacyl-sn-glyceryl-L-cysteinyl-[prolipoprotein] + sn-glycerol 1-phosphate + H(+) [RHEA:56712]
